# Pseudomonas sp. B11

Carbohydrate-active enzymes of this genome, by CAZy family (locus or protein name [GenBank protein]).
Taxonomy ID: 1156393
Lineage: cellular organisms; Bacteria; Pseudomonadati; Pseudomonadota; Gammaproteobacteria; Pseudomonadales; Pseudomonadaceae; Pseudomonas; unclassified Pseudomonas
Glycoside Hydrolases (GH) in 34 proteins; GlycosylTransferases (GT) in 48 proteins; Polysaccharide Lyases (PL) in 3 proteins; Carbohydrate Esterases (CE) in 4 proteins; Auxiliary Activitys (AA) in 1 proteins; Carbohydrate-Binding Modules (CBM) in 10 proteins

GH3 (2): ACP9OK_09915 (NagZ) [XSS66442.1]; ACP9OK_06900 (BglX) [XSS64693.1]
GH13 (4): ACP9OK_17140 [XSS60610.1]; ACP9OK_17175 [XSS60617.1]; ACP9OK_25205 (TreC) [XSS62104.1]; ACP9OK_17170 (TreS) [XSS60616.1]
GH15 (1): ACP9OK_21495 [XSS61414.1]
GH17 (1): ACP9OK_08565 [XSS65014.1]
GH17+GT2 (1): ACP9OK_05695 [XSS64466.1]
GH18 (1): ACP9OK_06020 [XSS64529.1]
GH18+CBM12 (1): ACP9OK_10325 [XSS65333.1]
GH19 (2): ACP9OK_10790 [XSS65421.1]; ACP9OK_06210 [XSS64566.1]
GH23 (3): ACP9OK_22350 [XSS61571.1]; ACP9OK_05250 (MltF) [XSS64379.1]; ACP9OK_09835 [XSS65253.1]
GH23+CBM50+CBM50 (1): ACP9OK_13945 [XSS66012.1]
GH33 (1): ACP9OK_20360 [XSS61201.1]
GH39 (1): ACP9OK_21990 [XSS66533.1]
GH50 (1): ACP9OK_06570 [XSS64633.1]
GH73 (1): ACP9OK_08115 (FlgJ) [XSS64926.1]
GH77 (1): ACP9OK_17135 (MalQ) [XSS60609.1]
GH102 (1): ACP9OK_29800 (MltA) [XSS62967.1]
GH103 (2): ACP9OK_28110 (MltB) [XSS62646.1]; ACP9OK_28075 [XSS62640.1]
GH186 (2): ACP9OK_05475 [XSS64423.1]; ACP9OK_02050 [XSS63784.1]
GHnc (3): ACP9OK_19270 [XSS61007.1]; ACP9OK_01215 [XSS63624.1]; ACP9OK_15365 [XSS66284.1]
GT2 (13): ACP9OK_22480 [XSS61596.1]; ACP9OK_16615 [XSS60511.1]; ACP9OK_05065 (Alg8) [XSS64342.1]; ACP9OK_16475 [XSS60486.1]; ACP9OK_22490 [XSS61598.1]; ACP9OK_22020 [XSS61509.1]; ACP9OK_02580 [XSS63880.1]; ACP9OK_07450 [XSS64797.1]; ACP9OK_16410 (ArnC) [XSS60474.1]; ACP9OK_00820 (PgaC) [XSS63547.1]; ACP9OK_16610 [XSS66495.1]; ACP9OK_02055 (MdoH) [XSS63785.1]; ACP9OK_02360 [XSS66393.1]
GT2+GT2+GT2 (1): ACP9OK_08170 [XSS64936.1]
GT2+GT2+GT4 (1): ACP9OK_08130 [XSS64929.1]
GT4 (8): ACP9OK_02575 [XSS63879.1]; ACP9OK_16600 [XSS60509.1]; ACP9OK_21995 [XSS61504.1]; ACP9OK_22000 [XSS61505.1]; ACP9OK_04675 [XSS64269.1]; ACP9OK_02525 [XSS63869.1]; ACP9OK_02555 [XSS63875.1]; ACP9OK_21985 [XSS61503.1]
GT5 (1): ACP9OK_17125 (GlgA) [XSS60607.1]
GT9 (2): ACP9OK_02520 (WaaC) [XSS63868.1]; ACP9OK_02515 (WaaF) [XSS63867.1]
GT19 (1): ACP9OK_05830 (LpxB) [XSS64492.1]
GT28 (1): ACP9OK_26230 (MurG) [XSS62300.1]
GT30 (1): ACP9OK_02635 (WaaA) [XSS63891.1]
GT35 (1): ACP9OK_01955 [XSS63766.1]
GT51 (4): ACP9OK_30100 (MtgA) [XSS63027.1]; ACP9OK_13575 [XSS65943.1]; ACP9OK_02210 [XSS66392.1]; ACP9OK_27205 (MrcB) [XSS62476.1]
GT83 (2): ACP9OK_16425 (ArnT) [XSS60477.1]; ACP9OK_23265 (ArnT) [XSS61741.1]
GT104 (1): ACP9OK_22245 (EarP) [XSS61550.1]
GT119 (2): ACP9OK_28115 (RodA) [XSS66580.1]; ACP9OK_26235 (FtsW) [XSS62301.1]
GT121 (2): ACP9OK_16605 [XSS60510.1]; ACP9OK_02585 [XSS63881.1]
GT135 (1): ACP9OK_22485 (WzY) [XSS61597.1]
GTnc (4): ACP9OK_07480 [XSS64802.1]; ACP9OK_14155 [XSS66052.1]; ACP9OK_18695 [XSS60900.1]; ACP9OK_08190 (PseG) [XSS64940.1]
PL5 (1): ACP9OK_05035 [XSS64336.1]
PL7 (2): ACP9OK_29740 [XSS62955.1]; ACP9OK_15210 [XSS66256.1]
CE4 (1): ACP9OK_22785 (PuuE) [XSS61653.1]
CE4+GH153 (1): ACP9OK_00815 (PgaB) [XSS63546.1]
CE9 (1): ACP9OK_05280 (NagA) [XSS64385.1]
CE11 (1): ACP9OK_26200 (LpxC) [XSS62294.1]
AA10 (1): ACP9OK_10320 [XSS65332.1]
CBM48+GH13 (3): ACP9OK_17165 (GlgB) [XSS60615.1]; ACP9OK_17150 (GlgX) [XSS60612.1]; ACP9OK_17130 (TreZ) [XSS60608.1]
CBM50 (4): ACP9OK_01460 (LysM) [XSS63670.1]; ACP9OK_02770 [XSS66397.1]; ACP9OK_05915 [XSS64508.1]; ACP9OK_15045 [XSS66224.1]
CBM92 (1): ACP9OK_11200 [XSS65496.1]